# Purine metabolism - Virgibacillus phasianinus
KEGG pathway vil00230
Organism: Virgibacillus phasianinus (Prokaryotes > Bacteria > Bacilli > Virgibacillus)
The steps and any description are KEGG's general ones. This genome's genes are matched to them by orthology.
Class: Metabolism > Nucleotide metabolism

## De novo purine biosynthesis, PRPP + glutamine => IMP (module M00048, complete in this genome)
1. 5-Phospho-alpha-D-ribose 1-diphosphate + L-Glutamine => 5-Phosphoribosylamine. 5-Phosphoribosylamine + Diphosphate + L-Glutamate <=> L-Glutamine + 5-Phospho-alpha-D-ribose 1-diphosphate + H2O (R01072, EC 2.4.2.14). Catalysed by amidophosphoribosyltransferase: CFK37_02705.
2. 5-Phosphoribosylamine => 5'-Phosphoribosylglycinamide. ATP + 5-Phosphoribosylamine + Glycine <=> ADP + Orthophosphate + 5'-Phosphoribosylglycinamide (R04144, EC 6.3.4.13). Catalysed by phosphoribosylamine---glycine ligase: CFK37_02685.
3. 5'-Phosphoribosylglycinamide => 5'-Phosphoribosyl-N-formylglycinamide. 10-Formyltetrahydrofolate + 5'-Phosphoribosylglycinamide <=> Tetrahydrofolate + 5'-Phosphoribosyl-N-formylglycinamide (R04325, EC 2.1.2.2). Catalysed by phosphoribosylglycinamide formyltransferase 1: CFK37_02695.
4. 5'-Phosphoribosyl-N-formylglycinamide => 2-(Formamido)-N1-(5'-phosphoribosyl)acetamidine. ATP + 5'-Phosphoribosyl-N-formylglycinamide + L-Glutamine + H2O <=> ADP + Orthophosphate + 2-(Formamido)-N1-(5'-phosphoribosyl)acetamidine + L-Glutamate (R04463, EC 6.3.5.3). Catalysed by phosphoribosylformylglycinamidine synthase subunit PurS: CFK37_02720; phosphoribosylformylglycinamidine synthase subunit PurQ / glutaminase: CFK37_02715; phosphoribosylformylglycinamidine synthase subunit PurL: CFK37_02710.
5. 2-(Formamido)-N1-(5'-phosphoribosyl)acetamidine => Aminoimidazole ribotide. ATP + 2-(Formamido)-N1-(5'-phosphoribosyl)acetamidine <=> ADP + Orthophosphate + Aminoimidazole ribotide (R04208, EC 6.3.3.1). Catalysed by phosphoribosylformylglycinamidine cyclo-ligase: CFK37_02700.
6. Aminoimidazole ribotide => 5-Carboxyamino-1-(5-phospho-D-ribosyl)imidazole. ATP + Aminoimidazole ribotide + HCO3- <=> ADP + Orthophosphate + 5-Carboxyamino-1-(5-phospho-D-ribosyl)imidazole (R07404, EC 6.3.4.18). Catalysed by 5-(carboxyamino)imidazole ribonucleotide synthase: CFK37_02735.
7. 5-Carboxyamino-1-(5-phospho-D-ribosyl)imidazole <=> 1-(5-Phospho-D-ribosyl)-5-amino-4-imidazolecarboxylate (R07405, EC 5.4.99.18). Catalysed by 5-(carboxyamino)imidazole ribonucleotide mutase: purE (CFK37_02740).
8. 1-(5-Phospho-D-ribosyl)-5-amino-4-imidazolecarboxylate <=> 1-(5'-Phosphoribosyl)-5-amino-4-(N-succinocarboxamide)-imidazole. ATP + 1-(5-Phospho-D-ribosyl)-5-amino-4-imidazolecarboxylate + L-Aspartate <=> ADP + Orthophosphate + 1-(5'-Phosphoribosyl)-5-amino-4-(N-succinocarboxamide)-imidazole (R04591, EC 6.3.2.6). Catalysed by phosphoribosylaminoimidazole-succinocarboxamide synthase: CFK37_02725.
9. 1-(5'-Phosphoribosyl)-5-amino-4-(N-succinocarboxamide)-imidazole <=> 1-(5'-Phosphoribosyl)-5-amino-4-imidazolecarboxamide. 1-(5'-Phosphoribosyl)-5-amino-4-(N-succinocarboxamide)-imidazole <=> Fumarate + 1-(5'-Phosphoribosyl)-5-amino-4-imidazolecarboxamide (R04559, EC 4.3.2.2). Catalysed by adenylosuccinate lyase: CFK37_02730.
10. 1-(5'-Phosphoribosyl)-5-amino-4-imidazolecarboxamide => 1-(5'-Phosphoribosyl)-5-formamido-4-imidazolecarboxamide. 10-Formyltetrahydrofolate + 1-(5'-Phosphoribosyl)-5-amino-4-imidazolecarboxamide <=> Tetrahydrofolate + 1-(5'-Phosphoribosyl)-5-formamido-4-imidazolecarboxamide (R04560, EC 2.1.2.3). Catalysed by phosphoribosylaminoimidazolecarboxamide formyltransferase / IMP cyclohydrolase: CFK37_02690.
11. 1-(5'-Phosphoribosyl)-5-formamido-4-imidazolecarboxamide <=> IMP. IMP + H2O <=> 1-(5'-Phosphoribosyl)-5-formamido-4-imidazolecarboxamide (R01127, EC 3.5.4.10). Catalysed by phosphoribosylaminoimidazolecarboxamide formyltransferase / IMP cyclohydrolase: CFK37_02690.

## Guanine ribonucleotide biosynthesis, IMP => GDP,GTP (module M00050, complete in this genome)
1. IMP => Xanthosine 5'-phosphate. IMP + NAD+ + H2O <=> Xanthosine 5'-phosphate + NADH + H+ (R01130, EC 1.1.1.205). Catalysed by IMP dehydrogenase: CFK37_06095.
2. Xanthosine 5'-phosphate => GMP. ATP + Xanthosine 5'-phosphate + Ammonia <=> AMP + Diphosphate + GMP (R01230, EC 6.3.5.2). Catalysed by GMP synthase (glutamine-hydrolysing): CFK37_02785. Alternatively: ATP + Xanthosine 5'-phosphate + L-Glutamine + H2O <=> AMP + Diphosphate + GMP + L-Glutamate (R01231, EC 6.3.5.2). Catalysed by GMP synthase (glutamine-hydrolysing): CFK37_02785.
3. GMP <=> GDP. ATP + GMP <=> ADP + GDP (R00332, EC 2.7.4.8). Catalysed by guanylate kinase: CFK37_16000.
4. GDP <=> GTP. ATP + GDP <=> ADP + GTP (R00330, EC 2.7.4.6). Catalysed by nucleoside-diphosphate kinase: CFK37_14830.

## Adenine ribonucleotide biosynthesis, IMP => ADP,ATP (module M00049, complete in this genome)
1. IMP => N6-(1,2-Dicarboxyethyl)-AMP. GTP + IMP + L-Aspartate <=> GDP + Orthophosphate + N6-(1,2-Dicarboxyethyl)-AMP (R01135, EC 6.3.4.4). Catalysed by adenylosuccinate synthase: CFK37_06300.
2. N6-(1,2-Dicarboxyethyl)-AMP => AMP. N6-(1,2-Dicarboxyethyl)-AMP <=> Fumarate + AMP (R01083, EC 4.3.2.2). Catalysed by adenylosuccinate lyase: CFK37_02730.
3. AMP <=> ADP. ATP + AMP <=> 2 ADP (R00127, EC 2.7.4.3). Catalysed by adenylate kinase: CFK37_05360.
4. ADP <=> ATP. ATP + NDP <=> ADP + Nucleoside triphosphate (R00331, EC 2.7.4.6). Catalysed by nucleoside-diphosphate kinase: CFK37_14830.

## Deoxyribonucleotide biosynthesis, ADP/GDP/CDP/UDP => dATP/dGTP/dCTP/dUTP (module M00053, complete in this genome)
1. ADP => dADP. dADP + Thioredoxin disulfide + H2O <=> Thioredoxin + ADP (R02017, EC 1.17.4.1). Catalysed by ribonucleoside-diphosphate reductase alpha chain: CFK37_03425, CFK37_14195; ribonucleoside-diphosphate reductase beta chain: CFK37_03420.
2. dADP <=> dATP. ATP + dADP <=> ADP + dATP (R01137, EC 2.7.4.6). Catalysed by nucleoside-diphosphate kinase: CFK37_14830.
3. New starting compound: GDP => dGDP. dGDP + Thioredoxin disulfide + H2O <=> GDP + Thioredoxin (R02019, EC 1.17.4.1). Catalysed by ribonucleoside-diphosphate reductase alpha chain: CFK37_03425, CFK37_14195; ribonucleoside-diphosphate reductase beta chain: CFK37_03420.
4. dGDP <=> dGTP. ATP + dGDP <=> ADP + dGTP (R01857, EC 2.7.4.6). Catalysed by nucleoside-diphosphate kinase: CFK37_14830.
5. New starting compound: CDP => dCDP. dCDP + Thioredoxin disulfide + H2O <=> Thioredoxin + CDP (R02024, EC 1.17.4.1). Catalysed by ribonucleoside-diphosphate reductase alpha chain: CFK37_03425, CFK37_14195; ribonucleoside-diphosphate reductase beta chain: CFK37_03420.
6. dCDP => dCTP. ATP + dCDP <=> ADP + dCTP (R02326, EC 2.7.4.6). Catalysed by nucleoside-diphosphate kinase: CFK37_14830.
7. New starting compound: UDP => dUDP. dUDP + Thioredoxin disulfide + H2O <=> Thioredoxin + UDP (R02018, EC 1.17.4.1). Catalysed by ribonucleoside-diphosphate reductase alpha chain: CFK37_03425, CFK37_14195; ribonucleoside-diphosphate reductase beta chain: CFK37_03420.
8. dUDP => dUTP. ATP + dUDP <=> ADP + dUTP (R02331, EC 2.7.4.6). Catalysed by nucleoside-diphosphate kinase: CFK37_14830.

## Adenine ribonucleotide degradation, AMP => Urate (module M00958, partly present)
1. AMP => IMP. Reaction R00181. No gene is listed for this step.
2. IMP => Inosine. IMP + H2O <=> Inosine + Orthophosphate (R01126, EC 3.1.3.5). Catalysed by 5'-nucleotidase: CFK37_12070, CFK37_17580.
3. From the substrate of step 1: AMP => Adenosine. AMP + H2O <=> Adenosine + Orthophosphate (R00183, EC 3.1.3.5). Catalysed by 5'-nucleotidase: CFK37_12070, CFK37_17580.
4. Adenosine => Inosine. Adenosine + H2O <=> Inosine + Ammonia (R01560, EC 3.5.4.4). Catalysed by purine-nucleoside/S-methyl-5'-thioadenosine phosphorylase / adenosine deaminase: CFK37_16120.
5. Inosine <=> Hypoxanthine. Inosine + Orthophosphate <=> Hypoxanthine + alpha-D-Ribose 1-phosphate (R01863, EC 2.4.2.1). Catalysed by purine-nucleoside phosphorylase: CFK37_14550; purine-nucleoside phosphorylase: deoD (CFK37_12300); purine-nucleoside/S-methyl-5'-thioadenosine phosphorylase / adenosine deaminase: CFK37_16120.
6. Hypoxanthine => Xanthine. Reaction R01768 or R01769. No gene is listed for this step.
7. Xanthine => Urate. Reaction R02103 or R02107. No gene is listed for this step.

## Guanine ribonucleotide degradation, GMP => Urate (module M00959, partly present)
1. GMP => Guanosine. GMP + H2O <=> Guanosine + Orthophosphate (R01227, EC 3.1.3.5). Catalysed by 5'-nucleotidase: CFK37_12070, CFK37_17580.
2. Guanosine <=> Guanine. Guanosine + Orthophosphate <=> Guanine + alpha-D-Ribose 1-phosphate (R02147, EC 2.4.2.1). Catalysed by purine-nucleoside phosphorylase: CFK37_14550; purine-nucleoside phosphorylase: deoD; purine-nucleoside/S-methyl-5'-thioadenosine phosphorylase / adenosine deaminase: CFK37_16120.
3. Guanine => Xanthine. Guanine + H2O <=> Xanthine + Ammonia (R01676, EC 3.5.4.3). Catalysed by guanine deaminase: CFK37_00175.
4. Xanthine => Urate. Reaction R02103 or R02107. No gene is listed for this step.

## Further reactions
* D-Ribose 5-phosphate => 5-Phospho-alpha-D-ribose 1-diphosphate. ATP + D-Ribose 5-phosphate <=> AMP + 5-Phospho-alpha-D-ribose 1-diphosphate (R01049, EC 2.7.6.1). Catalysed by ribose-phosphate pyrophosphokinase: CFK37_05845.
* 1-(5'-Phosphoribosyl)-5-amino-4-imidazolecarboxamide <=> 5-Amino-4-imidazolecarboxyamide. 1-(5'-Phosphoribosyl)-5-amino-4-imidazolecarboxamide + Diphosphate <=> 5-Amino-4-imidazolecarboxyamide + 5-Phospho-alpha-D-ribose 1-diphosphate (R04378, EC 2.4.2.7). Catalysed by adenine phosphoribosyltransferase: CFK37_13515.
* Adenine => Hypoxanthine. Adenine + H2O <=> Hypoxanthine + Ammonia (R01244, EC 3.5.4.2). Catalysed by adenine deaminase: CFK37_02680.
* Hypoxanthine => IMP. IMP + Diphosphate <=> Hypoxanthine + 5-Phospho-alpha-D-ribose 1-diphosphate (R01132, EC 2.4.2.8). Catalysed by hypoxanthine phosphoribosyltransferase: hpt (CFK37_05745).
* Adenine <=> Deoxyadenosine. Deoxyadenosine + Orthophosphate <=> Adenine + 2-Deoxy-D-ribose 1-phosphate (R02557, EC 2.4.2.1). Catalysed by purine-nucleoside phosphorylase: CFK37_14550; purine-nucleoside phosphorylase: deoD.
* Deoxyadenosine => dAMP. ATP + Deoxyadenosine <=> ADP + dAMP (R02089, EC 2.7.1.76). Catalysed by deoxyadenosine/deoxycytidine kinase: CFK37_06045.
* dAMP <=> dADP. ATP + dAMP <=> ADP + dADP (R01547, EC 2.7.4.3). Catalysed by adenylate kinase: CFK37_05360.
* dAMP <=> Deoxyadenosine. dAMP + H2O <=> Deoxyadenosine + Orthophosphate (R02088, EC 3.1.3.5). Catalysed by 5'-nucleotidase: CFK37_12070, CFK37_17580.
* Deoxyinosine <=> Hypoxanthine. Deoxyinosine + Orthophosphate <=> Hypoxanthine + 2-Deoxy-D-ribose 1-phosphate (R02748, EC 2.4.2.1). Catalysed by purine-nucleoside phosphorylase: CFK37_14550; purine-nucleoside phosphorylase: deoD.
* AMP <=> Adenine. AMP + Diphosphate <=> Adenine + 5-Phospho-alpha-D-ribose 1-diphosphate (R00190, EC 2.4.2.7). Catalysed by adenine phosphoribosyltransferase: CFK37_13515.
* Inosine => Hypoxanthine. Inosine + H2O <=> Hypoxanthine + D-Ribose (R01770, EC 3.2.2.1). Catalysed by purine nucleosidase: CFK37_11700.
* Adenosine => Adenine. Adenosine + H2O <=> Adenine + D-Ribose (R01245, EC 3.2.2.1). Catalysed by purine nucleosidase: CFK37_11700.
* Adenosine <=> Adenine. Adenosine + Orthophosphate <=> Adenine + alpha-D-Ribose 1-phosphate (R01561, EC 2.4.2.1). Catalysed by purine-nucleoside phosphorylase: CFK37_14550; purine-nucleoside phosphorylase: deoD; purine-nucleoside/S-methyl-5'-thioadenosine phosphorylase / adenosine deaminase: CFK37_16120.
* Xanthine => Xanthosine 5'-phosphate. Xanthosine 5'-phosphate + Diphosphate <=> Xanthine + 5-Phospho-alpha-D-ribose 1-diphosphate (R02142, EC 2.4.2.22, 2.4.2.8). Catalysed by hypoxanthine phosphoribosyltransferase: hpt; xanthine phosphoribosyltransferase: CFK37_17540.
* Xanthosine 5'-phosphate => Xanthosine. Xanthosine 5'-phosphate + H2O <=> Xanthosine + Orthophosphate (R02719, EC 3.1.3.5). Catalysed by 5'-nucleotidase: CFK37_12070, CFK37_17580.
* Xanthosine => Xanthine. Xanthosine + H2O <=> Xanthine + D-Ribose (R02143, EC 3.2.2.1). Catalysed by purine nucleosidase: CFK37_11700.
* Xanthosine <=> Xanthine. Xanthosine + Orthophosphate <=> Xanthine + alpha-D-Ribose 1-phosphate (R02297, EC 2.4.2.1). Catalysed by purine-nucleoside phosphorylase: CFK37_14550; purine-nucleoside phosphorylase: deoD.
* Allantoate => (S)-Ureidoglycine. Allantoate + H2O <=> (S)-Ureidoglycine + Ammonia + CO2 (R02423, EC 3.5.3.9). Catalysed by allantoate deiminase: CFK37_01505, CFK37_09580.
* GMP => IMP. IMP + Ammonia + NADP+ <=> GMP + NADPH + H+ (R01134, EC 1.7.1.7). Catalysed by GMP reductase: guaC (CFK37_17620).
* Guanosine => Guanine. Guanosine + H2O <=> Guanine + D-Ribose (R01677, EC 3.2.2.1). Catalysed by purine nucleosidase: CFK37_11700.
* Guanine => GMP. GMP + Diphosphate <=> Guanine + 5-Phospho-alpha-D-ribose 1-diphosphate (R01229, EC 2.4.2.22, 2.4.2.8). Catalysed by hypoxanthine phosphoribosyltransferase: hpt; xanthine phosphoribosyltransferase: CFK37_17540.
* dGTP => dGMP. dGTP + H2O <=> dGMP + Diphosphate (R01855, EC 3.6.1.-). Catalysed by XTP/dITP diphosphohydrolase: CFK37_13235.
* dGMP <=> Deoxyguanosine. dGMP + H2O <=> Deoxyguanosine + Orthophosphate (R01968, EC 3.1.3.5). Catalysed by 5'-nucleotidase: CFK37_12070, CFK37_17580.
* Deoxyguanosine <=> dGMP. ATP + Deoxyguanosine <=> ADP + dGMP (R01967, EC 2.7.1.113). Catalysed by deoxyguanosine kinase: CFK37_06040.
* dGMP <=> dGDP. ATP + dGMP <=> ADP + dGDP (R02090, EC 2.7.4.8). Catalysed by guanylate kinase: CFK37_16000.
* N6-Succino-2-amino-2'-deoxyadenylate => dZMP. N6-Succino-2-amino-2'-deoxyadenylate <=> dZMP + Fumarate (R12851, EC 4.3.2.2). Catalysed by adenylosuccinate lyase: CFK37_02730.
* dZMP => dZDP. dZMP + ATP <=> dZDP + ADP (R12852, EC 2.7.4.8). Catalysed by guanylate kinase: CFK37_16000.
* dZDP => dZTP. dZDP + ATP <=> dZTP + ADP (R12853, EC 2.7.4.6). Catalysed by nucleoside-diphosphate kinase: CFK37_14830.
* Deoxyguanosine <=> Guanine. Deoxyguanosine + Orthophosphate <=> Guanine + 2-Deoxy-D-ribose 1-phosphate (R01969, EC 2.4.2.1). Catalysed by purine-nucleoside phosphorylase: CFK37_14550; purine-nucleoside phosphorylase: deoD.
* GTP => Guanosine 3'-diphosphate 5'-triphosphate. ATP + GTP <=> AMP + Guanosine 3'-diphosphate 5'-triphosphate (R00429, EC 2.7.6.5). Catalysed by GTP diphosphokinase / guanosine-3',5'-bis(diphosphate) 3'-diphosphatase: CFK37_13520; GTP pyrophosphokinase: CFK37_00505.
* Guanosine 3',5'-bis(diphosphate) <=> GDP. Guanosine 3',5'-bis(diphosphate) + H2O <=> GDP + Diphosphate (R00336, EC 3.1.7.2). Catalysed by GTP diphosphokinase / guanosine-3',5'-bis(diphosphate) 3'-diphosphatase: CFK37_13520; guanosine-3',5'-bis(diphosphate) 3'-pyrophosphohydrolase: CFK37_04205.
* ITP => IDP. ITP + H2O <=> IDP + Orthophosphate (R00719, EC 3.6.1.73). Catalysed by inosine/xanthosine triphosphatase: yjjX (CFK37_12595).
* IDP <=> ITP. ATP + IDP <=> ADP + ITP (R00722, EC 2.7.4.6). Catalysed by nucleoside-diphosphate kinase: CFK37_14830.
* ITP => IMP. ITP + H2O <=> IMP + Diphosphate (R00720, EC 3.6.1.66). Catalysed by XTP/dITP diphosphohydrolase: CFK37_13235.
* ADP-ribose => D-Ribose 5-phosphate. ADP-ribose + H2O <=> AMP + D-Ribose 5-phosphate (R01054, EC 3.6.1.13, 3.6.1.-). Catalysed by ADP-ribose diphosphatase: CFK37_14515.
* alpha-D-Ribose 1-phosphate <=> D-Ribose 5-phosphate (R01057, EC 5.4.2.2, 5.4.2.7). Catalysed by phosphoglucomutase: CFK37_07520; phosphopentomutase: deoB (CFK37_14545).
* XTP => Xanthosine 5'-phosphate. XTP + H2O <=> Xanthosine 5'-phosphate + Diphosphate (R02720, EC 3.6.1.66). Catalysed by XTP/dITP diphosphohydrolase: CFK37_13235.
* dIDP <=> dITP. ATP + dIDP <=> ADP + dITP (R03530, EC 2.7.4.6). Catalysed by nucleoside-diphosphate kinase: CFK37_14830.
* dITP => 2'-Deoxyinosine 5'-phosphate. dITP + H2O <=> 2'-Deoxyinosine 5'-phosphate + Diphosphate (R03531, EC 3.6.1.66). Catalysed by XTP/dITP diphosphohydrolase: CFK37_13235.
* 2',3'-Cyclic AMP => 3'-AMP. 2',3'-Cyclic AMP + H2O <=> 3'-AMP (R03537, EC 3.1.4.16). Catalysed by 2',3'-cyclic-nucleotide 2'-phosphodiesterase / 3'-nucleotidase: CFK37_04840; 2',3'-cyclic-nucleotide 2'-phosphodiesterase: CFK37_15490.
* 3'-AMP => Adenosine. 3'-AMP + H2O <=> Adenosine + Orthophosphate (R01562, EC 3.1.3.6). Catalysed by 2',3'-cyclic-nucleotide 2'-phosphodiesterase / 3'-nucleotidase: CFK37_04840.
* 2',3'-Cyclic GMP => Guanosine 3'-phosphate. 2',3'-Cyclic GMP + H2O <=> Guanosine 3'-phosphate (R05135, EC 3.1.4.16). Catalysed by 2',3'-cyclic-nucleotide 2'-phosphodiesterase / 3'-nucleotidase: CFK37_04840; 2',3'-cyclic-nucleotide 2'-phosphodiesterase: CFK37_15490.
* Guanosine 3'-phosphate => Guanosine. Guanosine 3'-phosphate + H2O <=> Guanosine + Orthophosphate (R02148, EC 3.1.3.6). Catalysed by 2',3'-cyclic-nucleotide 2'-phosphodiesterase / 3'-nucleotidase: CFK37_04840.
* Sulfate => Adenylyl sulfate. ATP + Sulfate <=> Diphosphate + Adenylyl sulfate (R00529, EC 2.7.7.4). Catalysed by sulfate adenylyltransferase: sat (CFK37_02080), sat (CFK37_08360).
* Adenylyl sulfate => 3'-Phosphoadenylyl sulfate. ATP + Adenylyl sulfate <=> ADP + 3'-Phosphoadenylyl sulfate (R00509, EC 2.7.1.25). Catalysed by adenylylsulfate kinase: cysC (CFK37_02090), cysC (CFK37_08375).

## Compounds on the reference map, across all species
ATP; ADP; CO2; Ammonia; AMP; GDP; Glycine; DNA; GTP; RNA; Glyoxylate; 3'-Phosphoadenylyl sulfate; Adenosine 3',5'-bisphosphate; Sulfate; L-Glutamine; ITP; Urea; IDP; D-Ribose 5-phosphate; 5-Phospho-alpha-D-ribose 1-diphosphate; IMP; dATP; GMP; Adenine; Carbamoyl phosphate; dADP; Oxalate; Adenosine; Adenylyl sulfate; Guanine; Hypoxanthine; dGTP; HCO3-; Inosine; ADP-ribose; Deoxyguanosine; dAMP; dGDP; dGMP; Urate; Xanthine; Guanosine; Allantoate; Deoxyadenosine; 3',5'-Cyclic AMP; (S)-Ureidoglycolate; alpha-D-Ribose 1-phosphate; Xanthosine 5'-phosphate; XTP; Oxalureate; 3',5'-Cyclic GMP; Guanosine 3',5'-bis(diphosphate); P1,P4-Bis(5'-adenosyl)tetraphosphate; P1,P4-Bis(5'-guanosyl) tetraphosphate; dIDP; dITP; 3'-AMP; Oxamate; Xanthosine; (S)-Ureidoglycine; (R)(-)-Allantoin; (S)-Allantoin; 2',3'-Cyclic AMP; N-Formiminoglycine; 5-Phosphoribosylamine; Aminoimidazole ribotide; Adenosine tetraphosphate; Inosine 5'-tetraphosphate; N6-(1,2-Dicarboxyethyl)-AMP; 5'-Phosphoribosylglycinamide; 5-Amino-4-imidazolecarboxyamide; 5'-Phosphoribosyl-N-formylglycinamide; P1,P4-Bis(5'-xanthosyl) tetraphosphate; Guanosine 3'-diphosphate 5'-triphosphate; 2-(Formamido)-N1-(5'-phosphoribosyl)acetamidine; 1-(5'-Phosphoribosyl)-5-amino-4-imidazolecarboxamide; 1-(5'-Phosphoribosyl)-5-formamido-4-imidazolecarboxamide; 1-(5-Phospho-D-ribosyl)-5-amino-4-imidazolecarboxylate; 1-(5'-Phosphoribosyl)-5-amino-4-(N-succinocarboxamide)-imidazole; 5-Aminoimidazole; Deoxyinosine; Urate-3-ribonucleoside; 5-Ureido-4-imidazole carboxylate; 5-Amino-4-imidazole carboxylate; Acetyl adenylate; Guanosine 3'-phosphate; 2',3'-Cyclic GMP; Imidazolone; 2'-Deoxyinosine 5'-phosphate; P1,P3-Bis(5'-adenosyl) triphosphate; 5'-Benzoylphosphoadenosine; 5'-Butyrylphosphoinosine; 5-Hydroxyisourate; 5-Hydroxy-2-oxo-4-ureido-2,5-dihydro-1H-imidazole-5-carboxylate; 5-Carboxyamino-1-(5-phospho-D-ribosyl)imidazole; N6-Succino-2-amino-2'-deoxyadenylate; dZMP; dZDP; dZTP; 8-Hydroxyadenine; 2,8-Dihydroxyadenine

## Modules complete in this genome
* De novo purine biosynthesis, PRPP + glutamine => IMP (M00048)
* Adenine ribonucleotide biosynthesis, IMP => ADP,ATP (M00049)
* Guanine ribonucleotide biosynthesis, IMP => GDP,GTP (M00050)
* Deoxyribonucleotide biosynthesis, ADP/GDP/CDP/UDP => dATP/dGTP/dCTP/dUTP (M00053)
* PRPP biosynthesis, ribose-5P => PRPP (M00005)

## Related pathways
* Pentose phosphate pathway; Arginine biosynthesis; Alanine, aspartate and glutamate metabolism; Glycine, serine and threonine metabolism; Histidine metabolism; Glyoxylate and dicarboxylate metabolism; Thiamine metabolism; Riboflavin metabolism; Folate biosynthesis
